EMBL GEMs Rhodococcus triatomae BKS 15 14: Cysteine Metabolism
Organism: Rhodococcus triatomae BKS 15 14
9 reactions and 16 genes.
The model file names no subsystems; reactions are grouped by the subsystem or pathway that their identifiers have in BiGG, VMH, KEGG or MetaCyc, so a group may be only a fragment of its pathway.

- Cys-Gly + H2O => L-Cysteine + Glycine in the cytosol. Alanyl aminopeptidase (cys-gly) (EC 3.4.13.18), encoded by WP_007528760.1 or WP_007531071.1.
- O-Acetyl-L-serine + Reduced thioredoxin + Thiosulfate <=> Acetate + L-Cysteine + H+ + Sulfite + Oxidized thioredoxin in the cytosol. Cysteine synthase  Thiosulfate (EC 2.5.1.47, 2.5.1.49, 4.2.99.8), no gene assigned.
- L-Cysteine + H2O => Hydrogen sulfide + Ammonium + Pyruvate in the cytosol. Cysteine Desulfhydrase (EC 4.4.1.8), encoded by WP_007530014.1.
- O-Acetyl-L-serine + Hydrogen sulfide => Acetate + L-Cysteine + H+ in the cytosol. Cysteine synthase (EC 2.5.1.65), encoded by WP_007536014.1 or WP_043808300.1.
- ATP + GTP + H2O + Sulfate => Adenosine 5'-phosphosulfate + GDP + Phosphate + Diphosphate in the cytosol. Sulfate adenyltransferase (EC 2.7.7.4), encoded by WP_007531711.1 or (WP_007529318.1 and WP_081607565.1) or (WP_007532736.1 and WP_007532737.1).
- Adenosine 5'-phosphosulfate + ATP => ADP + H+ + 3'-Phosphoadenylyl sulfate in the cytosol. Adenylyl-sulfate kinase (EC 2.7.1.25), encoded by WP_007532736.1 and WP_007532737.1.
- 3'-Phosphoadenylyl sulfate + Reduced thioredoxin => 2 H+ + Adenosine 3',5'-bisphosphate + Sulfite + Oxidized thioredoxin in the cytosol. Phosphoadenylyl-sulfate reductase (thioredoxin) (EC 1.8.4.8), encoded by WP_007531409.1 or WP_007535066.1 or WP_007537507.1.
- H2O + Adenosine 3',5'-bisphosphate => AMP + Phosphate in the cytosol. 3',5'-bisphosphate nucleotidase (EC 3.1.3.7), encoded by WP_007529320.1 or WP_007532734.1.
- Acetyl-CoA + L-Serine <=> O-Acetyl-L-serine + CoA in the cytosol. Serine O-acetyltransferase (EC 2.3.1.30), encoded by WP_007536012.1.

Genes: WP_007532736.1, WP_007532737.1, WP_007528760.1, WP_007531071.1, WP_007529320.1, WP_007532734.1, WP_007530014.1, WP_007536014.1, WP_043808300.1, WP_007531409.1, WP_007535066.1, WP_007537507.1, WP_007531711.1, WP_007529318.1, WP_081607565.1, WP_007536012.1